A KEGG organism pathway
Organism: Corynebacterium appendicis (Prokaryotes > Bacteria > Actinomycetota > Corynebacterium)
Projected from a reference pathway through KEGG orthologs, so not all of it need apply to this organism.

Reaction sequence 1
Step 1: L-Aspartate => 4-Phospho-L-aspartate. ATP + L-Aspartate <=> ADP + 4-Phospho-L-aspartate (R00480, EC 2.7.2.4). Catalysed by aspartate kinase: lysC (CAPP_00660).
Step 2: 4-Phospho-L-aspartate => L-Aspartate 4-semialdehyde. L-Aspartate 4-semialdehyde + Orthophosphate + NADP+ <=> 4-Phospho-L-aspartate + NADPH + H+ (R02291, EC 1.2.1.11). Catalysed by aspartate-semialdehyde dehydrogenase: asd (CAPP_00665).
Step 3: L-Aspartate 4-semialdehyde <=> L-Homoserine. L-Homoserine + NAD+ <=> L-Aspartate 4-semialdehyde + NADH + H+ (R01773, EC 1.1.1.3). Catalysed by homoserine dehydrogenase: hom (CAPP_04855). Alternatively: L-Homoserine + NADP+ <=> L-Aspartate 4-semialdehyde + NADPH + H+ (R01775, EC 1.1.1.3). Catalysed by homoserine dehydrogenase: hom.
Step 4: L-Homoserine => O-Phospho-L-homoserine. ATP + L-Homoserine <=> ADP + O-Phospho-L-homoserine (R01771, EC 2.7.1.39). Catalysed by homoserine kinase: thrB (CAPP_04860).
Step 5: O-Phospho-L-homoserine => L-Threonine. O-Phospho-L-homoserine + H2O <=> L-Threonine + Orthophosphate (R01466, EC 4.2.3.1). Catalysed by threonine synthase: thrC (CAPP_08205).

Reaction sequence 2
Step 1: Choline => Betaine aldehyde. Choline + Oxygen <=> Betaine aldehyde + Hydrogen peroxide (R01022, EC 1.1.3.17). Catalysed by choline oxidase: codA (CAPP_02220).
Step 2: Betaine aldehyde => Betaine. Betaine aldehyde + NAD+ + H2O <=> Betaine + NADH + 2 H+ (R02565, EC 1.2.1.8). Catalysed by betaine-aldehyde dehydrogenase: gbsA (CAPP_02225). Alternatively: Betaine aldehyde + NADP+ + H2O <=> Betaine + NADPH + 2 H+ (R02566, EC 1.2.1.8). Catalysed by betaine-aldehyde dehydrogenase: gbsA. Alternatively: Betaine aldehyde + Oxygen + H2O <=> Betaine + Hydrogen peroxide (R08211, EC 1.1.3.17). Catalysed by choline oxidase: codA.

Reaction sequence 3
Step 1: 3-Phospho-D-glycerate <=> 3-Phosphonooxypyruvate. 3-Phospho-D-glycerate + NAD+ <=> 3-Phosphonooxypyruvate + NADH + H+ (R01513, EC 1.1.1.95). Catalysed by D-3-phosphoglycerate dehydrogenase / 2-oxoglutarate reductase: serA (CAPP_05210).
Step 2: 3-Phosphonooxypyruvate <=> O-Phospho-L-serine. O-Phospho-L-serine + 2-Oxoglutarate <=> 3-Phosphonooxypyruvate + L-Glutamate (R04173, EC 2.6.1.52). Catalysed by phosphoserine aminotransferase: serC (CAPP_03145).
Step 3: O-Phospho-L-serine => L-Serine. O-Phospho-L-serine + H2O <=> L-Serine + Orthophosphate (R00582, EC 3.1.3.3). Catalysed by phosphoserine phosphatase: serB3 (CAPP_09310).

Reaction sequence 4
Step 1: Glycine + Lipoylprotein <=> [Protein]-S8-aminomethyldihydrolipoyllysine + CO2 (R03425, EC 1.4.4.2). Catalysed by glycine cleavage system P protein (glycine dehydrogenase): gcvP (CAPP_08100).
Step 2: [Protein]-S8-aminomethyldihydrolipoyllysine + Tetrahydrofolate <=> Dihydrolipoylprotein + 5,10-Methylenetetrahydrofolate + Ammonia (R04125, EC 2.1.2.10). Catalysed by glycine cleavage system T protein (aminomethyltransferase): gcvT (CAPP_08105).
Step 3: Dihydrolipoylprotein => Lipoylprotein. Dihydrolipoylprotein + NAD+ <=> Lipoylprotein + NADH + H+ (R03815, EC 1.8.1.4). Catalysed by dihydrolipoyl dehydrogenase: lpd (CAPP_00995).
Step 4: From the substrate of step 2: Glycine + Tetrahydrofolate => Ammonia + 5,10-Methylenetetrahydrofolate. Glycine + Tetrahydrofolate + NAD+ <=> 5,10-Methylenetetrahydrofolate + Ammonia + CO2 + NADH + H+ (R01221, EC 1.4.1.27). Catalysed by glycine cleavage system P protein (glycine dehydrogenase): gcvP; dihydrolipoyl dehydrogenase: lpd; glycine cleavage system T protein (aminomethyltransferase): gcvT; glycine cleavage system H protein: gcvH (CAPP_08110).

Further reactions
* N(gamma)-Acetyldiaminobutyrate => Ectoine. N(gamma)-Acetyldiaminobutyrate <=> H2O + Ectoine (R06979, EC 4.2.1.108). Catalysed by L-ectoine synthase: ectC (CAPP_02885).
* Glycine <=> L-Serine. 5,10-Methylenetetrahydrofolate + Glycine + H2O <=> Tetrahydrofolate + L-Serine (R00945, EC 2.1.2.1). Catalysed by glycine hydroxymethyltransferase: glyA1 (CAPP_03930).
* L-Serine => Pyruvate. L-Serine <=> Pyruvate + Ammonia (R00220, EC 4.3.1.17, 4.3.1.19). Catalysed by L-serine dehydratase: tdcG (CAPP_06630); threonine dehydratase: ilvA (CAPP_07775).
* L-Threonine => 2-Oxobutanoate. L-Threonine <=> 2-Oxobutanoate + Ammonia (R00996, EC 4.3.1.19). Catalysed by threonine dehydratase: ilvA.
* D-Serine <=> Pyruvate. D-Serine <=> Pyruvate + Ammonia (R00221, EC 4.3.1.18). Catalysed by D-serine dehydratase: dsdA (CAPP_03680).
* L-Serine => L-Tryptophan. L-Serine + Indoleglycerol phosphate <=> L-Tryptophan + D-Glyceraldehyde 3-phosphate + H2O (R02722, EC 4.2.1.20). Catalysed by tryptophan synthase alpha chain: trpA (CAPP_11090); tryptophan synthase beta chain: trpB (CAPP_11085).
* D-Glycerate => 2-Phospho-D-glycerate. D-Glycerate + ATP <=> 2-Phospho-D-glycerate + ADP (R08572, EC 2.7.1.165). Catalysed by glycerate 2-kinase: garK (CAPP_07590).
* 2-Phospho-D-glycerate <=> 3-Phospho-D-glycerate (R01518, EC 5.4.2.11). Catalysed by 2,3-bisphosphoglycerate-dependent phosphoglycerate mutase: gpmA (CAPP_01090).

Name of this pathway: Glycine, serine and threonine metabolism - Corynebacterium appendicis
KEGG pathway capp00260
Class: Metabolism > Amino acid metabolism

Serine is derived from 3-phospho-D-glycerate, an intermediate of glycolysis, and glycine is derived from serine. Threonine is an essential amino acid, which animals cannot synthesize. In bacteria and plants, threonine is derived from aspartate.

Modules complete in this genome
* Serine biosynthesis, glycerate-3P => serine (M00020)
* Threonine biosynthesis, aspartate => homoserine => threonine (M00018)
* Betaine biosynthesis, choline => betaine (M00555)
* Glycine cleavage system (M00621)
